Organism: Pedobacter lusitanus. Proteins placed by automatic annotation (unreviewed entries).

Sub-pathway: 1-deoxy-D-xylulose 5-phosphate from D-glyceraldehyde 3-phosphate and pyruvate
Step 1 of 1: 1-deoxy-D-xylulose-5-phosphate synthase (EC 2.2.1.7). Genes: dxs (TH53_02605, A0A0D0GVZ5)
  D-glyceraldehyde 3-phosphate + pyruvate + H(+) = 1-deoxy-D-xylulose 5-phosphate + CO2 [RHEA:12605]

Pathway: 1-deoxy-D-xylulose 5-phosphate biosynthesis (metabolic intermediate biosynthesis) in Pedobacter lusitanus.
